A KEGG organism pathway
Organism: Acetobacter oryzoeni (Prokaryotes > Bacteria > Alphaproteobacteria > Acetobacter)
Derived from the reference map by orthology, which does not show that the pathway is active here.

[Genes]
htpG (EOV40_001695): molecular chaperone HtpG [K04079]
EOV40_001125: tRNA-Met [K14230]
EOV40_005240: tRNA-Met [K14230]
EOV40_006625: tRNA-Met [K14230]
EOV40_007530: tRNA-Met [K14230]
EOV40_009655: tRNA-Met [K14230]
EOV40_011680: tRNA-Met [K14230]
EOV40_012385: tRNA-Met [K14230]
dnaK (EOV40_001475): molecular chaperone DnaK [K04043]
groL (EOV40_008430): chaperonin GroEL [K04077; EC 5.6.1.7]

Name of this pathway: Integrated stress response (ISR) signaling pathway - Acetobacter oryzoeni
KEGG pathway aoy04156
Class: Cellular Processes > Cell growth and death
